Glutathione biosynthesis in Actibacterium lipolyticum

Class: Sulfur metabolism. Proteins placed by automatic annotation (unreviewed entries).

Sub-pathway: glutathione from L-cysteine and L-glutamate
Step 2 of 2: glutathione synthase (EC 6.3.2.3). Genes: gshB (COL8621_00344, A0A238JMW7)
  gamma-L-glutamyl-L-cysteine + glycine + ATP = glutathione + ADP + phosphate + H(+) [RHEA:13557]
